One subsystem of EMBL GEMs Epibacterium ulvae U95, a genome-scale metabolic model of Epibacterium ulvae U95: 11 reactions and 6 genes.
The model file names no subsystems; reactions are grouped by the subsystem or pathway that their identifiers have in BiGG, VMH, KEGG or MetaCyc, so a group may be only a fragment of its pathway.

1. Aldehyde dehydrogenase  propanal  NAD
   H2O + NAD+ + Propanal -> 2 H+ + NADH + Propionate (n-C3:0)  (cytosol)
   Genes: WP_090219139.1

2. Aldehyde dehydrogenase  aminoacetaldehyde  NAD
   H2O + NAD+ + Aminoacetaldehyde -> Glycine + H+ + NADH  (cytosol)
   Genes: WP_090219139.1

3. Aldehyde dehydrogenase  hexanal  NAD, EC 1.2.1.3, 1.2.1.36, 1.2.1.48
   H2O + NAD+ + Hexanal -> 2 H+ + Hexanoate (n-C6:0) + NADH  (cytosol)
   Genes: WP_090219139.1

4. FORAMD, EC 3.5.1.49
   H2O + Formamide -> Formate + Ammonium  (cytosol)
   Genes: WP_090218199.1

5. Galactarate dehydratase, EC 4.2.1.42
   D Galactarate -> H2O + 5 Dehydro 4 deoxy D glucarate  (cytosol)
   Genes: WP_090217005.1

6. 5 dehydro 4 deoxyglucarate aldolase, EC 4.1.2.20
   5 Dehydro 4 deoxy D glucarate -> Pyruvate + 2 Hydroxy 3 oxopropanoate  (cytosol)

7. 2 hydroxy 3 oxopropionate reductase  NAD, EC 1.1.1, 1.1.1.60
   (R)-Glycerate + NAD+ <-> H+ + NADH + 2 Hydroxy 3 oxopropanoate  (cytosol)
   Genes: WP_090217616.1

8. Inositol catabolic reactions  lumped
   ATP + 2-Inosose -> ADP + Dihydroxyacetone phosphate + 2 H+ + Malonate semialdehyde  (cytosol)

9. Methyl cis aconitase
   2-Methylcitrate <-> Methylisocitrate  (cytosol)

10. Maltodextrin glucosidase  dextrin
   2 H2O + Dextrin -> 2 D-Glucose  (cytosol)
   Genes: WP_090220960.1

11. Tartrate decarboxylase, EC 4.1.1.73
   H+ + L-tartrate -> CO2 + (R)-Glycerate  (cytosol)
   Genes: WP_090220500.1

Genes: WP_090219139.1, WP_090218199.1, WP_090217005.1, WP_090217616.1, WP_090220960.1, WP_090220500.1

Subsystem: Carbohydrates and related molecules